Organism: Sphingobacterium corticibacter. Proteins placed by automatic annotation (unreviewed entries).

Sub-pathway: D-xylulose 5-phosphate from L-arabinose (bacterial route)
Step 1 of 3: L-arabinose isomerase (EC 5.3.1.4). Genes: araA (DC487_05705, A0A2T8HNW3)
  beta-L-arabinopyranose = L-ribulose [RHEA:14821]
Step 2 of 3: ribulokinase (EC 2.7.1.16). Genes: araB (DC487_05715, A0A2T8HP32)
  L-ribulose + ATP = L-ribulose 5-phosphate + ADP + H(+) [RHEA:22072]
  D-ribulose + ATP = D-ribulose 5-phosphate + ADP + H(+) [RHEA:17601]

Pathway: L-arabinose degradation via L-ribulose (carbohydrate degradation) in Sphingobacterium corticibacter.
